A KEGG organism pathway
Organism: Thioalkalivibrio sp. K90mix (Prokaryotes > Bacteria > other Gammaproteobacteria > Thioalkalivibrio)
The steps and any description are KEGG's general ones. This genome's genes are matched to them by orthology.

Genes
* TK90_2149: preprotein translocase, SecY subunit [K03076]
* TK90_2182: preprotein translocase, SecE subunit [K03073]
* TK90_0707: preprotein translocase, SecG subunit [K03075]
* TK90_1303: protein-export membrane protein SecD [K03072]
* TK90_1302: protein-export membrane protein SecF [K03074]
* TK90_1304: preprotein translocase, YajC subunit [K03210]
* TK90_2600: membrane protein insertase, YidC/Oxa1 family [K03217]
* TK90_2191: preprotein translocase, SecA subunit [K03070; EC 7.4.2.8]
* TK90_2025: protein-export protein SecB [K03071]
* TK90_0426: signal recognition particle protein [K03106; EC 3.6.5.4]
* ffs (TK90_R0044): SRP RNA; RNA component of signal recognition particle [K01983]
* TK90_0170: signal recognition particle-docking protein FtsY [K03110]
* TK90_0130: twin-arginine translocation protein, TatA/E family subunit [K03116]
* TK90_0131: twin-arginine translocation protein, TatB subunit [K03117]
* TK90_0132: Sec-independent protein translocase, TatC subunit [K03118]
* TK90_1949: signal peptidase I [K03100; EC 3.4.21.89]
* TK90_2555: lipoprotein signal peptidase [K03101; EC 3.4.23.36]

This pathway is Protein export - Thioalkalivibrio sp. K90mix.
KEGG pathway tkm03060
Class: Genetic Information Processing > Folding, sorting and degradation
